Pathway: Phenazine biosynthesis - Tateyamaria sp. SN3-11
KEGG pathway tate00405
Organism: Tateyamaria sp. SN3-11 (Prokaryotes > Bacteria > Alphaproteobacteria > Tateyamaria)
Projected from a reference pathway through KEGG orthologs, so not all of it need apply to this organism.
Only part of this genome's gene assignments is listed here.
Class: Metabolism > Biosynthesis of other secondary metabolites

[Reactions]
Chorismate => Anthranilate. Chorismate + L-Glutamine <=> Anthranilate + Pyruvate + L-Glutamate (R00986, EC 4.1.3.27). Catalysed by anthranilate synthase component I: trpE (ACMHLQ_21260).
